RNA processing > organelle machinery > RNA modification
Allium sativum, MapMan bin assignment (PLAZA 5.0)

Identifier: 16.11.3
Parent bin: RNA processing > organelle machinery
Child terms with annotated genes: RNA processing > organelle machinery > RNA modification > tRNA modification (2); RNA processing > organelle machinery > RNA modification > rRNA methylation (1); RNA processing > organelle machinery > RNA modification > C-to-U RNA editing (104); RNA processing > organelle machinery > RNA modification > A-to-I RNA editing (1)

RNA processing > organelle machinery > RNA modification > tRNA modification (2):
- Asa6G04837
- Asa6G06521

RNA processing > organelle machinery > RNA modification > rRNA methylation (1):
- Asa6G04827

RNA processing > organelle machinery > RNA modification > C-to-U RNA editing (104):
Asa0G00681, Asa0G00799, Asa0G01772, Asa0G03536, Asa0G03743, Asa0G04948, Asa0G05447, Asa1G01754, Asa1G03485, Asa1G03776, Asa1G03783, Asa2G00297, Asa2G01705, Asa2G01848, Asa2G02418, Asa2G02468, Asa2G02611, Asa2G02833, Asa2G03157, Asa2G04744, Asa2G05357, Asa2G06174, Asa2G06323, Asa2G06385, Asa3G00667,
Asa3G00865, Asa3G00874, Asa3G00925, Asa3G04304, Asa3G04538, Asa4G00231, Asa4G01024, Asa4G01232, Asa4G01502, Asa4G01644, Asa4G01865, Asa4G02027, Asa4G02303, Asa4G02329, Asa4G02537, Asa4G03067, Asa4G03068, Asa4G04718, Asa4G05227, Asa4G05231, Asa4G05238, Asa4G05561, Asa4G05713, Asa5G00454, Asa5G00937,
Asa5G01237, Asa5G01550, Asa5G01988, Asa5G03382, Asa5G04500, Asa5G04534, Asa5G04897, Asa6G01256, Asa6G01595, Asa6G02863, Asa6G03173, Asa6G03315, Asa6G03316, Asa6G03446, Asa6G03548, Asa6G03672, Asa6G03673, Asa6G03756, Asa6G04396, Asa6G05902, Asa6G06194, Asa6G06332, Asa6G06626, Asa6G06722, Asa6G07186,
Asa7G00256, Asa7G00517, Asa7G00519, Asa7G00835, Asa7G00850, Asa7G01417, Asa7G02254, Asa7G02295, Asa7G04293, Asa7G04355, Asa7G04880, Asa7G05257, Asa7G05614, Asa7G06058, Asa7G06227, Asa7G07028, Asa7G07094, Asa7G07321, Asa7G07699, Asa8G00050, Asa8G00288, Asa8G01026, Asa8G02498, Asa8G02651, Asa8G03552,
Asa8G04043, Asa8G04051, Asa8G06184, Asa8G06226

RNA processing > organelle machinery > RNA modification > A-to-I RNA editing (1):
Asa8G05585
